Serine biosynthesis in Tolumonas auensis DSM 9187

Genome GCF_000023065.1 (Gammaproteobacteria); 4 of 4 orthologous groups present.

- SerA, Phosphoglycerate dehydrogenase (COG0111; EC 1.1.1.95): TOLA_RS03315 (WP_012728870.1, 307 aa), TOLA_RS06975 (WP_012729580.1, 410 aa), TOLA_RS08010 (WP_015878654.1, 373 aa), TOLA_RS09040 (WP_015878860.1, 315 aa)
- SerC, Phosphoserine aminotransferase (COG1932; EC 2.6.1.52): TOLA_RS06965 (WP_012729578.1, 361 aa)
- SerB, Phosphoserine phosphatase (COG0560; EC 3.1.3.3): TOLA_RS13200 (WP_015879639.1, 332 aa)
- GlyA, Glycine/serine hydroxymethyltransferase (COG0112; EC 2.1.2.1): TOLA_RS12865 (WP_015879570.1, 417 aa)
